(R)-pantothenate biosynthesis in Schwartzia succinivorans DSM 10502

Class: Cofactor biosynthesis. Proteins placed by automatic annotation (unreviewed entries).

Sub-pathway: (R)-pantoate from 3-methyl-2-oxobutanoate
Step 1 of 2: 3-methyl-2-oxobutanoate hydroxymethyltransferase (EC 2.1.2.11). Genes: panB (SAMN02745190_02440, A0A1M5AXA4)
  (6R)-5,10-methylene-5,6,7,8-tetrahydrofolate + 3-methyl-2-oxobutanoate + H2O = 2-dehydropantoate + (6S)-5,6,7,8-tetrahydrofolate [RHEA:11824]
Step 2 of 2: 2-dehydropantoate 2-reductase (EC 1.1.1.169). Genes: SAMN02745190_01943 (A0A1M4Z7J3)
  (R)-pantoate + NADP(+) = 2-dehydropantoate + NADPH + H(+) [RHEA:16233]

Sub-pathway: beta-alanine from L-aspartate
Step 1 of 1: aspartate 1-decarboxylase (EC 4.1.1.11). Genes: panD (SAMN02745190_00700, A0A1M4UL86)
  L-aspartate + H(+) = beta-alanine + CO2 [RHEA:19497]

Sub-pathway: (R)-pantothenate from (R)-pantoate and beta-alanine
Step 1 of 1: pantoate--beta-alanine ligase (AMP-forming) (EC 6.3.2.1). Genes: panC (SAMN02745190_00699, A0A1M4UKL0)
  (R)-pantoate + beta-alanine + ATP = (R)-pantothenate + AMP + diphosphate + H(+) [RHEA:10912]
